Gut microbiome atlas model msp_1647: Pantothenate and CoA biosynthesis
Organism: unclassified Erysipelatoclostridium (metagenomic species pangenome msp_1647)
9 reactions.
The model file names no subsystems; reactions are grouped by the subsystem or pathway that their identifiers have in BiGG, VMH, KEGG or MetaCyc, so a group may be only a fragment of its pathway.

reaction | equation | compartment | EC | gene rule | PMID
2-Acetolactate pyruvate-lyase (carboxylating) | 2 Pyruvate + H+ → CO2 + ALCTT | cytosol | 2.2.1.6, 4.1.3.18 | - | -
2,3-Dihydroxy-3-methylbutanoate:NADP+ oxidoreductase (isomerizing) | NADPH + H+ + ALCTT → NADP + 2,3-Dihydroxy-isovalerate | cytosol | 1.1.1.86 | - | -
2,3-Dihydroxy-3-methylbutanoate hydro-lyase | 2,3-Dihydroxy-isovalerate → H2O + 3-Methyl-2-oxobutanoate | cytosol | 4.2.1.9 | - | -
(R)-Pantoate:NADP+ 2-oxidoreductase | NADPH + H+ + 2-Dehydropantoate → NADP + Pantoate | cytosol | 1.1.1.169 | - | -
ATP:pantothenate 4'-phosphotransferase | ATP + PAN → ADP + 4-phosphopantothenate | cytosol | 2.7.1.33 | - | -
phosphopantothenate-cysteine ligase | CTP + L-Cysteine + 4-phosphopantothenate → PPi + CMP + (R)-4'-Phosphopantothenoyl-L-cysteine | cytosol | 6.3.2.5 | - | -
N-[(R)-4'-Phosphopantothenoyl]-L-cysteine carboxy-lyase | H+ + (R)-4'-Phosphopantothenoyl-L-cysteine → CO2 + Phosphopantetheine | cytosol | 4.1.1.36 | - | -
ATP:pantetheine-4'-phosphate adenylyltransferase | ATP + Phosphopantetheine ⇌ PPi + Dephospho-CoA | cytosol | 2.7.7.3 | - | -
ATP:dephospho-CoA 3'-phosphotransferase | ATP + Dephospho-CoA → ADP + CoA | cytosol | 2.7.1.24 | - | -